A KEGG organism pathway
Organism: Lacrimispora sinapis (Prokaryotes > Bacteria > Clostridia > Lacrimispora)
The steps and any description are KEGG's general ones. This genome's genes are matched to them by orthology.
Only part of this genome's gene assignments is listed here.

Reactions
* Glycerol => sn-Glycerol 3-phosphate. ATP + Glycerol <=> ADP + sn-Glycerol 3-phosphate (R00847, EC 2.7.1.30). Catalysed by glycerol kinase: glpK (VIG27_16885).
* Acyl phosphate + sn-Glycerol 3-phosphate => 1-Acyl-sn-glycerol 3-phosphate. Acyl phosphate + sn-Glycerol 3-phosphate <=> 1-Acyl-sn-glycerol 3-phosphate + Orthophosphate (R12241, EC 2.3.1.275). Catalysed by acyl phosphate:glycerol-3-phosphate acyltransferase: plsY (VIG27_09005).
* D-Glyceraldehyde <=> D-Glycerate. D-Glyceraldehyde + NAD+ + H2O <=> D-Glycerate + NADH + H+ (R01752, EC 1.2.1.3). Catalysed by aldehyde dehydrogenase (NAD+): VIG27_16470.
* Acyl-[acyl-carrier protein] => Acyl phosphate. Acyl-[acyl-carrier protein] + Orthophosphate <=> Acyl phosphate + Acyl-carrier protein (R12240, EC 2.3.1.274). Catalysed by phosphate acyltransferase: plsX (VIG27_08300).

This pathway is Glycerolipid metabolism - Lacrimispora sinapis.
KEGG pathway lsia00561
Class: Metabolism > Lipid metabolism
